Organism: Hyphomicrobium denitrificans 1NES1. Proteins placed by automatic annotation (unreviewed entries).

Member: glycine hydroxymethyltransferase (EC 2.1.2.1); D-alanine 2-hydroxymethyltransferase (EC 2.1.2.7). Genes: glyA (HYPDE_33018, N0BCL8)
  (6R)-5,10-methylene-5,6,7,8-tetrahydrofolate + glycine + H2O = (6S)-5,6,7,8-tetrahydrofolate + L-serine [RHEA:15481]
  (6R)-5,10-methylene-5,6,7,8-tetrahydrofolate + D-alanine + H2O = 2-methylserine + (6S)-5,6,7,8-tetrahydrofolate [RHEA:10064]
Member: methylenetetrahydrofolate reductase (NADH) (EC 1.5.1.54); methylenetetrahydrofolate reductase [NAD(P)H] (EC 1.5.1.20). Genes: HYPDE_30838 (N0B6H5)
  (6S)-5-methyl-5,6,7,8-tetrahydrofolate + NAD(+) = (6R)-5,10-methylene-5,6,7,8-tetrahydrofolate + NADH + H(+) [RHEA:19821]
Member: formate--tetrahydrofolate ligase (EC 6.3.4.3). Genes: fhs (HYPDE_25788, N0B3R5), fhs (HYPDE_38858, N0BG70)
  (6S)-5,6,7,8-tetrahydrofolate + formate + ATP = (6R)-10-formyltetrahydrofolate + ADP + phosphate [RHEA:20221]
Member: methylenetetrahydrofolate dehydrogenase (NADP(+)) (EC 1.5.1.5); methenyltetrahydrofolate cyclohydrolase (EC 3.5.4.9). Genes: folD (HYPDE_25783, N0B8F9)
  (6R)-5,10-methylene-5,6,7,8-tetrahydrofolate + NADP(+) = (6R)-5,10-methenyltetrahydrofolate + NADPH [RHEA:22812]
  (6R)-5,10-methenyltetrahydrofolate + H2O = (6R)-10-formyltetrahydrofolate + H(+) [RHEA:23700]
Member: methenyltetrahydrofolate cyclohydrolase (EC 3.5.4.9); methylenetetrahydrofolate dehydrogenase (NADP(+)) (EC 1.5.1.5). Genes: folD (HYPDE_39373, N0B937)
  (6R)-5,10-methenyltetrahydrofolate + H2O = (6R)-10-formyltetrahydrofolate + H(+) [RHEA:23700]
  (6R)-5,10-methylene-5,6,7,8-tetrahydrofolate + NADP(+) = (6R)-5,10-methenyltetrahydrofolate + NADPH [RHEA:22812]

Pathway: tetrahydrofolate interconversion (one-carbon metabolism) in Hyphomicrobium denitrificans 1NES1.
